D-alanine biosynthesis in Pedobacter metabolipauper

Class: Amino-acid biosynthesis. Proteins placed by automatic annotation (unreviewed entries).

Sub-pathway: D-alanine from L-alanine
Step 1 of 1: alanine racemase (EC 5.1.1.1). Genes: ATK78_2683 (A0A4R6SUS0)
  L-alanine = D-alanine [RHEA:20249]
